Organism: Beta vulgaris
Source: PlantRegMap
Method: promoter scan with the factor's binding motif, no further support

Genes with the motif in their promoter (528):
Bv2_025990_gnmo, Bv9_214790_proa, Bv2_030650_eufh, Bv9_204410_oior, Bv9_211520_yjxi, Bv3_066661z821, Bv3_067530_akxu, Bv2_047680_gdsx, Bv9_215570_ffhx, Bv4_085730_tree, Bv5_119650_ptiz, Bv3_052300_hjpe, Bv8_191920_uxfr, Bv8_186200_nsez, Bv3_051130_ocrk, Bv_018901z1021, Bv2_026060_drjp, Bv_002330_oxdf, Bv1_022290_mzdq, Bv1_022641z308, Bv2_043380_fxrk, Bv5_119970_ctha, Bv5_107330_woke, Bv2_043760_nhgm, Bv7_173380_fmme,
Bv_001761z50, Bv2_032660_kamp, Bv1_017250_hdez, Bv1_017510_akrj, Bv5_115600_hpod, Bv1_009050_mmqy, Bv_029491z3282, Bv3_057710_twnj, Bv1_009330_pyos, Bv8_195200_nxso, Bv_041121z7781, Bv4_083480_fijg, Bv3_049180_mxxi, Bv7_165170_gttx, Bv9_210260_hxzm, Bv9_213270_eewa, Bv9_207341z3102, Bv7_165031z2452, Bv1_013700_rqxi, Bv9_211800_kcxj, Bv9_222110_roje, Bv3_059970_oecd, Bv3_065970_kmkf, Bv3_053420_mfnx, Bv6_135790_ozeh,
Bv4_083820_kssr, Bv8_191051z2911, Bv2_034490_udsn, Bv9_220880_hnnr, Bv6_144670_fumc, Bv9_211620_xusp, Bv3_061050_kqqj, Bv1_020960_jwip, Bv8_192351z2919, Bv_023120_yusd, Bv7_161761z2328, Bv2_033800_hwum, Bv7_166360_krek, Bv5_118800_duaq, Bv5_099000_muim, Bv8_186080_teto, Bv1_016270_egcp, Bv5_122140_pzmt, Bv5_113870_adhy, Bv9_220450_qcfr, Bv9_204400_rgmf, Bv_002910_wkct, Bv9_213910_ouuu, Bv5_100880_qdgj, Bv_036991z5745,
Bv2_033720_ctmu, Bv6_141000_pdmf, Bv_011320_jpwp, Bv4_084820_ewga, Bv7_161160_iofj, Bv_039530_qkdd, Bv1_001180_ptoj, Bv5_122490_gtzu, Bv2_041860_jrmt, Bv3_056220_tirq, Bv4_084500_cgqi, Bv1_002210_qseg, Bv9_223340_umun, Bv4_074000_aqmk, Bv_022730_rezd, Bv6_147430_qdpu, Bv_023020_wmow, Bv5_111410_cwyn, Bv9_217500_qgqz, Bv5_119910_cjhh, Bv_020910_deuq, Bv5_100960_pjxn, Bv5_101610_ghym, Bv5_110440_cyri, Bv6_148280_aadg,
Bv6_135960_owhn, Bv6_129670_nmzd, Bv5_116210_auzg, Bv8_187710_ezen, Bv2_038140_gczg, Bv6_141690_dmds, Bv1_015490_wamm, Bv1_009300_pzfz, Bv_026850_pzos, Bv4_091110_aqoy, Bv8_189431z2869, Bv5_115360_cema, Bv3_059860_rtyu, Bv2_039391z518, Bv5_110231z1481, Bv1_001580_oetf, Bv2_024630_cjeg, Bv4_084740_hqpd, Bv4_084461z1030, Bv1_010620_eiiy, Bv6_155930_qrez, Bv6_127430_ayaf, Bv7_174030_anqs, Bv6_128010_ggos, Bv_040010_agax,
Bv6_142950_whia, Bv1_005210_uaec, Bv6_128750_xswk, Bv6_135650_wqha, Bv1_021271z274, Bv5_126760_eiep, Bv4_087370_goex, Bv_026431z2539, Bv1_005691z12, Bv1_017630_ozwe, Bv4_071090_wzrs, Bv2_039750_emzc, Bv6_144571z2066, Bv6_144780_xrir, Bv3_066900_madm, Bv1_003030_ejss, Bv1_016930_ereo, Bv4_078520_tkho, Bv4_076880_wwxp, Bv5_106740_mznh, Bv_018121z885, Bv1_011470_xeej, Bv6_128000_kmaz, Bv_017691z832, Bv4_088110_efqj,
Bv8_182590_swpc, Bv_037131z5836, Bv9_206980_zzcc, Bv5_102950_kxpz, Bv6_143390_zdgg, Bv_011200_twez, Bv4_087320_qyoc, Bv_036591z5590, Bv1_000400_zfic, Bv6_138521z1853, Bv3_063180_ujux, Bv5_098430_mwta, Bv1_013081z149, Bv5_118940_wzhi, Bv6_138661z1860, Bv4_082580_atpu, Bv4_084770_kgax, Bv6_144890_gixo, Bv1_002360_axyi, Bv2_041430_ujgf, Bv2_029660_jsni, Bv8_200650_hzrh, Bv6_151170_dauh, Bv_004070_xypg, Bv2_025460_xhyw,
Bv1_016100_memx, Bv2_037061z426, Bv2_034230_rmiz, Bv6_143920_cugh, Bv7_162741z2347, Bv9_207071z3090, Bv6_132950_zmxt, Bv9_225070_jpic, Bv4_085000_ftde, Bv4_086501z1083, Bv4_091130_ekaa, Bv3_064000_zyst, Bv_034350_fprh, Bv9_202461z3013, Bv5_124120_dfss, Bv1_022930_sfmz, Bv_038391z6409, Bv_017211z726, Bv_034911z4934, Bv7_179130_nwtn, Bv1_006450_xkmw, Bv6_134170_yxpq, Bv5_121330_zrdc, Bv_013460_qonx, Bv7_157480_qhun,
Bv6_138861z1861, Bv6_140010_nnez, Bv_033810_joie, Bv1_017370_udfw, Bv3_051950_hhqo, Bv_001460_dkjh, Bv5_112460_qarg, Bv6_128600_fqcr, Bv2_044200_qhpe, Bv9_214420_dyyy, Bv3_070421z920, Bv4_088410_hogm, Bv_042941z9127, Bv9_209280_hyhy, Bv2_041520_yppt, Bv6_142231z1957, Bv5_117090_heti, Bv6_147851z2166, Bv_034911z4927, Bv8_195840_uooi, Bv5_123390_quig, Bv2_047800_tqqq, Bv_008810_rnkq, Bv_023161z1874, Bv3_070030_sirj,
Bv9_210491z3240, Bv6_133030_qxom, Bv2_034220_scas, Bv9_220650_jyxf, Bv6_142870_codi, Bv2_024470_azrf, Bv4_095220_auco, Bv6_152160_peke, Bv5_103440_ineg, Bv_013080_kkaw, Bv8_199290_gmra, Bv8_195270_nhxe, Bv3_051170_zqfa, Bv_034021z4633, Bv2_036140_unun, Bv3_069211z879, Bv1_017230_wmjs, Bv8_201080_utyj, Bv_032791z4213, Bv3_052640_ymhm, Bv6_127820_ixrf, Bv_003640_uxgt, Bv4_081500_angk, Bv4_085710_gdzh, Bv8_192460_rjtm,
Bv4_075880_trmx, Bv7_164021z2400, Bv8_182911z2707, Bv_009330_muai, Bv4_085420_ngnw, Bv2_036810_hnnf, Bv9_207850_itne, Bv6_139340_xksu, Bv5_123290_kpdp, Bv6_134160_azgu, Bv_002551z88, Bv_023801z2020, Bv_042881z9041, Bv4_083050_dgeo, Bv4_076340_umaz, Bv3_065200_fiik, Bv_039580_coqu, Bv7_167071z2536, Bv1_003780_zfyk, Bv_023541z1975, Bv5_116370_tnqr, Bv2_025850_duek, Bv2_037660_inmm, Bv_039831z7076, Bv4_086370_diso,
Bv3_053430_eygq, Bv1_011060_ednh, Bv7_170640_zktq, Bv4_075350_mmrf, Bv1_016480_prnw, Bv5_106290_egyp, Bv1_013791z177, Bv_037561z6019, Bv8_186060_sehk, Bv4_087431z1115, Bv6_154140_esyj, Bv4_075360_ppwz, Bv7_177300_atqr, Bv6_150280_xkfx, Bv1_013240_jryh, Bv6_133210_uykq, Bv6_147101z2144, Bv_005851z178, Bv6_147110_njcr, Bv3_068590_pruc, Bv4_088350_mqcf, Bv_016341z586, Bv_019341z1142, Bv2_045470_hpio, Bv5_121880_touz,
Bv2_024120_wxuh, Bv7_166390_ekrr, Bv_000230_imei, Bv3_055170_fdfn, Bv1_021330_sfoa, Bv9_207391z3107, Bv3_053350_qhgs, Bv4_094271z1211, Bv3_051040_xmfe, Bv4_077600_nock, Bv5_119580_dudn, Bv8_185610_gffg, Bv8_191410_ghpq, Bv3_070120_qkjq, Bv_011710_iwop, Bv_003690_phky, Bv7_172810_hgfi, Bv1_020760_rrhq, Bv7_175400_djgy, Bv3_061710_eiwy, Bv7_157890_zsir, Bv4_070870_fzrx, Bv2_037670_dqyh, Bv5_123971z1686, Bv3_060680_rhzp,
Bv1_018530_hznk, Bv1_009000_oyaw, Bv6_144190_cdrt, Bv4_090710_jgof, Bv8_197970_cpyp, Bv7_166271z2511, Bv9_221230_dkzm, Bv_030330_wwwj, Bv1_009490_qckh, Bv5_106600_kmhk, Bv2_043640_dftx, Bv1_009500_nhnk, Bv7_165630_txie, Bv1_021670_oyae, Bv_037561z6027, Bv8_193090_kary, Bv5_103570_rjqt, Bv5_103041z1339, Bv4_094140_wscm, Bv3_051090_royt, Bv3_055330_eihf, Bv6_152790_qyxi, Bv1_022300_sgyf, Bv7_166530_piim, Bv3_061010_fujo,
Bv_039221z6780, Bv_036220_kucq, Bv4_076710_wzxh, Bv1_015240_ftxc, Bv_004501z147, Bv6_133450_shpp, Bv7_178690_yshc, Bv6_130820_pqps, Bv1_003980_zfhn, Bv4_097140_pgmd, Bv7_168220_tqgd, Bv_001701z49, Bv7_160420_anjf, Bv_028651z3032, Bv7_163300_uort, Bv5_112600_mkxc, Bv5_111900_kdem, Bv7_177301z2621, Bv7_170110_uqap, Bv9_225791z3372, Bv3_054920_podx, Bv8_183330_tcon, Bv5_118750_jsff, Bv2_043120_nnsx, Bv_041561z8014,
Bv1_000570_qham, Bv7_163760_icpd, Bv4_084290_hkeq, Bv_002150_hdxy, Bv9_205310_zyqz, Bv9_223790_wrxz, Bv1_019160_aqcf, Bv_028571z3017, Bv7_171270_mgfh, Bv8_186890_hjzp, Bv5_111140_eazm, Bv_041961z8279, Bv5_122070_xnut, Bv2_031280_uige, Bv_018410_aoux, Bv_005851z177, Bv_008760_irpd, Bv_004210_wrmp, Bv6_129940_nmnx, Bv4_072220_zfoe, Bv7_172570_ifcz, Bv9_207881z3132, Bv7_179931z2673, Bv4_094870_jujt, Bv7_166580_udec,
Bv_029070_yaih, Bv7_165121z2458, Bv8_199140_zrhd, Bv_040211z7274, Bv_039691z7021, Bv5_124801z1717, Bv9_221870_ruqu, Bv5_098210_qita, Bv4_082790_aeju, Bv4_073040_eqpu, Bv5_123200_druz, Bv7_168660_fqqw, Bv2_023850_dpwr, Bv3_064410_xauq, Bv3_050320_azzi, Bv4_094320_ctzo, Bv9_204590_qsfd, Bv4_083020_mczc, Bv_001250_pikf, Bv7_156720_cina, Bv5_111060_mfqe, Bv1_008690_mmma, Bv_009360_kgam, Bv_000491z10, Bv2_045841z605,
Bv1_016490_ogom, Bv3_053450_aieg, Bv6_140130_ymko, Bv9_223190_cppa, Bv8_190330_wnnk, Bv9_214750_icra, Bv7_161610_gcdc, Bv_018591z974, Bv2_036740_hhax, Bv4_083671z1009, Bv6_138870_pzec, Bv9_223220_wyzu, Bv4_084960_ywaq, Bv2_037570_yomk, Bv3_050000_sanj, Bv6_141950_gmyf, Bv1_011630_mwgz, Bv9_215600_fqzz, Bv6_141480_jodu, Bv4_086260_skwo, Bv7_169520_osqk, Bv4_076440_iwyj, Bv9_225080_ssaz, Bv9_204911z3038, Bv6_147470_qqmp,
Bv_009570_ecew, Bv1_001110_mjwx, Bv4_090580_giwg, Bv2_034930_mnuh, Bv_030690_heoe, Bv_021400_ekni, Bv8_202131z3011, Bv3_062970_usen, Bv6_134050_gymc, Bv6_129980_jqco, Bv5_098030_aoom, Bv_039971z7144, Bv_030470_aepj, Bv9_218220_kaca, Bv5_123180_zish, Bv8_190500_kwfo, Bv1_015960_iztr, Bv9_218420_jhhe, Bv3_067450_etxn, Bv_030730_cdkz, Bv6_154440_tuon, Bv2_040130_usnd, Bv_012831z399, Bv4_078050_kwyx, Bv2_036811z414,
Bv1_020890_kqwp, Bv2_028020_grdy, Bv_022241z1691, Bv2_036590_jwnf, Bv_034201z4701, Bv3_067660_otou, Bv2_034680_zdpu, Bv7_174200_gsdp, Bv_036051z5370, Bv7_172790_fjsr, Bv3_066350_xfje, Bv1_023180_cadj, Bv9_209610_zafa, Bv_008480_ntna, Bv4_095830_aore, Bv2_035930_odnc, Bv4_076810_zjgd, Bv7_174160_nend, Bv8_191640_tjuj, Bv4_087811z1123, Bv4_074030_jhsa, Bv5_112371z1565, Bv2_028270_dkfz, Bv_001480_pwzj, Bv6_143380_trmw,
Bv_034130_gagc, Bv1_004810_ikds, Bv9_217600_ogiw, Bv8_193970_okwz, Bv3_050310_gfyi, Bv6_146670_jajs, Bv8_201870_cxod, Bv4_082180_zgyy, Bv9_213670_unzj, Bv7_179760_tmaj, Bv_023681z1989, Bv6_127530_kxwm, Bv8_182870_ueus, Bv3_063580_cwxc, Bv_007830_zswu, Bv9_208791z3176, Bv5_115400_cihq, Bv6_144131z2040, Bv6_143061z1995, Bv6_142941z1991, Bv6_148410_dnxj, Bv9_203780_cfeg, Bv4_075050_mpzu, Bv1_013790_jjwp, Bv3_064850_sejw,
Bv6_143860_zgan, Bv_041851z8191, Bv6_154860_qroj

Regulon: Bv4_087490_ejxx targets
